SapurV1A.0001s1810 targets
Salix purpurea, PlantRegMap

Method: promoter motif matches that lie in conserved elements or pass the FunTFBS conservation filter

Targets with a functional binding site (FunTFBS) (68):
SapurV1A.0110s0290, SapurV1A.0422s0050, SapurV1A.1081s0090, SapurV1A.4149s0010, SapurV1A.0507s0160, SapurV1A.1719s0010, SapurV1A.1419s0060, SapurV1A.0085s0170, SapurV1A.0130s0520, SapurV1A.0253s0140, SapurV1A.1882s0010, SapurV1A.0707s0110, SapurV1A.0347s0030, SapurV1A.0097s0090, SapurV1A.0093s0630, SapurV1A.0801s0100, SapurV1A.0112s0090, SapurV1A.2268s0040, SapurV1A.0878s0200, SapurV1A.1945s0030, SapurV1A.0396s0190, SapurV1A.0309s0150, SapurV1A.1058s0050, SapurV1A.0179s0180, SapurV1A.0129s0500,
SapurV1A.2838s0020, SapurV1A.0408s0070, SapurV1A.0602s0160, SapurV1A.0281s0050, SapurV1A.0164s0220, SapurV1A.0507s0230, SapurV1A.0283s0060, SapurV1A.0229s0310, SapurV1A.0206s0160, SapurV1A.0139s0040, SapurV1A.3693s0020, SapurV1A.0651s0010, SapurV1A.0019s1150, SapurV1A.0035s0680, SapurV1A.0241s0270, SapurV1A.0104s0410, SapurV1A.0035s0440, SapurV1A.0508s0070, SapurV1A.0118s0200, SapurV1A.0760s0110, SapurV1A.0001s1830, SapurV1A.0951s0070, SapurV1A.0052s0170, SapurV1A.0437s0110, SapurV1A.0128s0430,
SapurV1A.0612s0080, SapurV1A.0016s0720, SapurV1A.1712s0030, SapurV1A.0186s0210, SapurV1A.0266s0480, SapurV1A.0078s0060, SapurV1A.0001s0290, SapurV1A.0001s2610, SapurV1A.0059s0480, SapurV1A.1000s0060, SapurV1A.1409s0140, SapurV1A.0035s0810, SapurV1A.2123s0020, SapurV1A.0707s0080, SapurV1A.0604s0280, SapurV1A.0929s0020, SapurV1A.0199s0200, SapurV1A.0620s0080

Targets with a motif in a conserved element (140):
SapurV1A.1945s0020, SapurV1A.1723s0010, SapurV1A.1255s0090, SapurV1A.0222s0100, SapurV1A.1151s0030, SapurV1A.0309s0040, SapurV1A.0218s0440, SapurV1A.0294s0240, SapurV1A.0754s0150, SapurV1A.0384s0120, SapurV1A.0766s0110, SapurV1A.0025s0130, SapurV1A.0055s0180, SapurV1A.0451s0050, SapurV1A.0019s0670, SapurV1A.0484s0330, SapurV1A.0070s0280, SapurV1A.0395s0060, SapurV1A.2385s0020, SapurV1A.0035s0370, SapurV1A.0056s0660, SapurV1A.0322s0150, SapurV1A.0010s0280, SapurV1A.0015s0380, SapurV1A.1152s0040,
SapurV1A.1475s0090, SapurV1A.0610s0060, SapurV1A.0005s0040, SapurV1A.1361s0120, SapurV1A.0602s0070, SapurV1A.0356s0030, SapurV1A.2103s0010, SapurV1A.0857s0210, SapurV1A.0025s0750, SapurV1A.0014s1080, SapurV1A.0446s0220, SapurV1A.0878s0040, SapurV1A.0661s0040, SapurV1A.0372s0050, SapurV1A.0070s0320, SapurV1A.0015s0350, SapurV1A.2117s0040, SapurV1A.0131s0370, SapurV1A.0910s0220, SapurV1A.0464s0070, SapurV1A.0215s0100, SapurV1A.0269s0180, SapurV1A.1424s0010, SapurV1A.0415s0110, SapurV1A.1220s0080,
SapurV1A.3397s0020, SapurV1A.0021s0820, SapurV1A.0374s0170, SapurV1A.0072s0490, SapurV1A.0559s0330, SapurV1A.0890s0160, SapurV1A.0325s0110, SapurV1A.0289s0340, SapurV1A.0072s0500, SapurV1A.0101s0340, SapurV1A.0047s0080, SapurV1A.0470s0270, SapurV1A.0002s1090, SapurV1A.0009s0730, SapurV1A.0557s0260, SapurV1A.0072s0140, SapurV1A.0729s0170, SapurV1A.0015s0070, SapurV1A.1257s0090, SapurV1A.0805s0090, SapurV1A.0799s0130, SapurV1A.1355s0050, SapurV1A.0354s0130, SapurV1A.0757s0060, SapurV1A.0122s0450,
SapurV1A.0460s0030, SapurV1A.0019s0160, SapurV1A.0004s0660, SapurV1A.0151s0030, SapurV1A.0184s0090, SapurV1A.0015s0670, SapurV1A.0374s0180, SapurV1A.0789s0110, SapurV1A.0085s0570, SapurV1A.0710s0190, SapurV1A.1377s0040, SapurV1A.0723s0100, SapurV1A.0107s0050, SapurV1A.0181s0290, SapurV1A.0842s0180, SapurV1A.0305s0120, SapurV1A.0488s0020, SapurV1A.1064s0020, SapurV1A.0246s0080, SapurV1A.0781s0130, SapurV1A.0036s0580, SapurV1A.0114s0540, SapurV1A.0075s0050, SapurV1A.0002s0460, SapurV1A.0071s0340,
SapurV1A.0302s0260, SapurV1A.0544s0010, SapurV1A.0029s0450, SapurV1A.0030s0320, SapurV1A.4122s0010, SapurV1A.0307s0140, SapurV1A.0009s0360, SapurV1A.0087s0100, SapurV1A.0266s0510, SapurV1A.0033s0370, SapurV1A.0076s0430, SapurV1A.0680s0050, SapurV1A.0971s0020, SapurV1A.0888s0080, SapurV1A.0145s0120, SapurV1A.0171s0470, SapurV1A.0279s0140, SapurV1A.0159s0160, SapurV1A.1196s0090, SapurV1A.0267s0380, SapurV1A.0788s0210, SapurV1A.0016s0680, SapurV1A.0101s0110, SapurV1A.0251s0160, SapurV1A.1057s0040,
SapurV1A.0013s0720, SapurV1A.0400s0200, SapurV1A.1311s0080, SapurV1A.0418s0320, SapurV1A.0500s0160, SapurV1A.0144s0150, SapurV1A.0519s0140, SapurV1A.0018s0680, SapurV1A.0077s0330, SapurV1A.0343s0070, SapurV1A.0251s0180, SapurV1A.0008s0770, SapurV1A.4008s0020, SapurV1A.0317s0130, SapurV1A.0388s0080
